AMP biosynthesis via salvage pathway in Metabacillus sediminilitoris

Class: Purine metabolism. Proteins placed by automatic annotation (unreviewed entries).

Sub-pathway: AMP from ADP
Step 1 of 1: adenylate kinase (EC 2.7.4.3). Genes: adk (E6W99_22030, A0A4S4BN97)
  AMP + ATP = 2 ADP [RHEA:12973]

Sub-pathway: AMP from adenine
Step 1 of 1: adenine phosphoribosyltransferase (EC 2.4.2.7). Genes: apt (E6W99_03975, A0A4S4C2A3)
  AMP + diphosphate = 5-phospho-alpha-D-ribose 1-diphosphate + adenine [RHEA:16609]
